Organism: Isoalcanivorax pacificus W11-5. Proteins placed by automatic annotation (unreviewed entries).

Member: anhydro-N-acetylmuramic acid kinase (EC 2.7.1.170). Genes: anmK (S7S_02665, A0A0B4XJX8)
  1,6-anhydro-N-acetyl-beta-muramate + ATP + H2O = N-acetyl-D-muramate 6-phosphate + ADP + H(+) [RHEA:24952]
Member: UDP-N-acetylmuramate L-alanyl-gamma-D-glutamyl-meso-2,6-diaminoheptanedioate ligase (EC 6.3.2.45). Genes: mpl (S7S_13820, A0A0B4XPQ1)
  UDP-N-acetyl-alpha-D-muramate + L-alanyl-gamma-D-glutamyl-meso-2,6-diaminopimelate + ATP = UDP-N-acetyl-alpha-D-muramoyl-L-alanyl-gamma-D-glutamyl-meso-2,6-diaminopimelate + ADP + phosphate + H(+) [RHEA:29563]
Other members. Genes: nagZ (S7S_10150, A0A0B4XQC8)

Pathway: peptidoglycan recycling (cell wall biogenesis) in Isoalcanivorax pacificus W11-5.
